Organism: Cucumis sativus
Source: MapMan bin assignment (MapMan store resource 536)

Genes assigned to this bin (1):
- csav3_6g051630

MapMan bin: Cell division > DNA replication > preinitiation > MCM replicative DNA helicase complex > component MCM3
Identifier: 13.1.1.2.2
Parent bin: Cell division > DNA replication > preinitiation > MCM replicative DNA helicase complex
